L-methionine biosynthesis via de novo pathway in Microvirga mediterraneensis

Class: Amino-acid biosynthesis. Proteins placed by automatic annotation (unreviewed entries).

Sub-pathway: L-homocysteine from O-succinyl-L-homoserine
Step 1 of 1. Genes: metZ (H0S73_07260, A0A838BLF1)
  O-succinyl-L-homoserine + hydrogen sulfide = L-homocysteine + succinate [RHEA:27826]

Sub-pathway: L-homoserine from L-aspartate
Step 1 of 3: aspartate kinase (EC 2.7.2.4). Genes: H0S73_01875 (A0A838BK53)
  L-aspartate + ATP = 4-phospho-L-aspartate + ADP [RHEA:23776]
Step 2 of 3: aspartate-semialdehyde dehydrogenase (EC 1.2.1.11). Genes: asd (H0S73_03095, A0A838BK60)
  L-aspartate 4-semialdehyde + phosphate + NADP(+) = 4-phospho-L-aspartate + NADPH + H(+) [RHEA:24284]

Sub-pathway: L-methionine from L-homocysteine (MetH route)
Step 1 of 1: methionine synthase (EC 2.1.1.13). Genes: metH (H0S73_09290, A0A838BLI7)
  (6S)-5-methyl-5,6,7,8-tetrahydrofolate + L-homocysteine = (6S)-5,6,7,8-tetrahydrofolate + L-methionine [RHEA:11172]

Sub-pathway: O-acetyl-L-homoserine from L-homoserine
Step 1 of 1: homoserine O-acetyltransferase (EC 2.3.1.31). Genes: metXA (H0S73_01950, A0A838BI29)
  L-homoserine + acetyl-CoA = O-acetyl-L-homoserine + CoA [RHEA:13701]

Not placed at a step:
Other members. Genes: H0S73_15105 (A0A838BR95)
